Pentose phosphate pathway in Methanolobus psychrophilus R15
Subsystem of KBase model GCF_000306725.1, a genome-scale metabolic model of Methanolobus psychrophilus R15. It holds 4 reactions and 4 genes.
The model file names no subsystems; reactions are grouped by the subsystem or pathway that their identifiers have in BiGG, VMH, KEGG or MetaCyc, so a group may be only a fragment of its pathway.

1. D-ribose-5-phosphate aldose-ketose-isomerase, EC 5.3.1.6
   ribose-5-phosphate ⇌ D-Ribulose5-phosphate  (cytosol)
   Genes: MPSY_RS00205
   KEGG R01056

2. D-arabino-hex-3-ulose-6-phosphate formaldehyde-lyase (D-ribulose-5-phosphate-forming), EC 4.1.2.43
   Formaldehyde + D-Ribulose5-phosphate ⇌ D-arabino-6-Phospho-hex-3-ulose  (cytosol)
   Genes: MPSY_RS06660 and MPSY_RS06515
   KEGG R05338

3. ATP:D-ribose-5-phosphate diphosphotransferase, EC 2.7.6.1
   ATP + ribose-5-phosphate ⇌ AMP + H+ + PRPP  (cytosol)
   Genes: MPSY_RS07560
   KEGG R01049

4. sedoheptulose-7-phosphate:D-glyceraldehyde-3-phosphate glyceronetransferase, EC 2.2.1.2
   D-fructose-6-phosphate + D-Erythrose4-phosphate → Glyceraldehyde3-phosphate + Sedoheptulose7-phosphate  (cytosol)
   KEGG R08575